L-methionine biosynthesis via salvage pathway in Cupriavidus pauculus

Class: Amino-acid biosynthesis. Proteins placed by automatic annotation (unreviewed entries).

Other members. Genes: CYJ10_05695 (A0A2N5CG80), EHF44_07360 (A0A3G8GZ45), FOB72_16700 (A0A5P2H7U2)
